EMBL GEMs bacterium A37T11: Transport, Outer Membrane Porin
Organism: bacterium A37T11
75 reactions and 4 genes.
The model file names no subsystems; reactions are grouped by the subsystem or pathway that their identifiers have in BiGG, VMH, KEGG or MetaCyc, so a group may be only a fragment of its pathway.

1. 5-Dehydro-D-gluconate transport via diffusion (extracellular to periplasm) (5DGLCNtex)
   5-Dehydro-D-gluconate [extracellular space] <=> 5-Dehydro-D-gluconate [periplasm]

2. Acetate transport via diffusion (extracellular to periplasm) (ACtex)
   Acetate [extracellular space] <=> Acetate [periplasm]
   Genes: WP_092391351.1

3. Alpha-ketoglutarate transport via diffusion (extracellular to periplasm) (AKGtex)
   2-Oxoglutarate [extracellular space] <=> 2-Oxoglutarate [periplasm]

4. D-alanyl-D-alanine (DalaDala) transport via diffusion (extracellular to periplasm) (ALAALAtex)
   D-Alanyl-D-alanine [extracellular space] <=> D-Alanyl-D-alanine [periplasm]

5. L-arabinose transport via diffusion (extracellular to periplasm) (ARBtex)
   L-Arabinose [extracellular space] <=> L-Arabinose [periplasm]

6. L-asparagine transport via diffusion (extracellular to periplasm) (ASNtex)
   L-Asparagine [extracellular space] <=> L-Asparagine [periplasm]

7. Arsenite transport via diffusion (extracellular to periplasm) (ASO3tex)
   Arsenite [extracellular space] <=> Arsenite [periplasm]

8. Butyrate transport via diffusion (extracellular to periplasm) (BUTtex)
   Butyrate (n-C4:0) [extracellular space] <=> Butyrate (n-C4:0) [periplasm]
   Genes: WP_092391351.1

9. Calcium (Ca+2) transport via diffusion (extracellular to periplasm) (CA2tex), EC 3.6.3.8
   Calcium [extracellular space] <=> Calcium [periplasm]
   Genes: WP_092391351.1

10. Cadmium (Cd+2) transport via diffusion (extracellular to periplasm) (CD2tex)
   Cadmium [extracellular space] <=> Cadmium [periplasm]
   Genes: WP_092391351.1

11. L-Cysteinylglycine transport via diffusion (extracellular to periplasm) (CGLYtex)
   Cys-Gly [extracellular space] <=> Cys-Gly [periplasm]

12. Cellobiose transport transport via diffusion extracellular to periplasm (CLBtex)
   Cellobiose [extracellular space] <=> Cellobiose [periplasm]
   Genes: WP_092394170.1

13. Cellobiose transport via permease (CLBtpp)
   Cellobiose [periplasm] => Cellobiose [cytosol]

14. Chloride (Cl-1) transport via diffusion (extracellular to periplasm) (CLtex)
   Chloride [extracellular space] <=> Chloride [periplasm]
   Genes: WP_092391351.1

15. CO2 transport via diffusion (extracellular to periplasm) (CO2tex)
   CO2 [extracellular space] <=> CO2 [periplasm]
   Genes: WP_092391351.1

16. Cobalt (Co+2) transport via diffusion (extracellular to periplasm) (COBALT2tex)
   Co2+ [extracellular space] <=> Co2+ [periplasm]
   Genes: WP_092391351.1

17. Copper (Cu+2) transport via diffusion (extracellular to periplasm) (CU2tex)
   Cu2+ [extracellular space] <=> Cu2+ [periplasm]
   Genes: WP_092391351.1

18. Copper (Cu+1) transport via diffusion (extracellular to periplasm) (CUtex)
   Cu+ [extracellular space] <=> Cu+ [periplasm]
   Genes: WP_092391351.1

19. D-Alanine transport via diffusion (extracellular to periplasm) (DALAtex)
   D-Alanine [extracellular space] <=> D-Alanine [periplasm]

20. D-arabinose transport via diffusion (extracellular to periplasm) (DARBtex)
   D Arabinose [extracellular space] <=> D Arabinose [periplasm]
   Genes: WP_092394170.1

21. Ethanol transport via diffusion (extracellular to periplasm) (ETOHtex)
   Ethanol [extracellular space] <=> Ethanol [periplasm]
   Genes: WP_092391351.1

22. Formaldehyde transport via diffusion (extracellular to periplasm) (FALDtex)
   Formaldehyde [extracellular space] <=> Formaldehyde [periplasm]

23. Iron (II) transport via diffusion (extracellular to periplasm) (FE2tex)
   Fe2+ [extracellular space] <=> Fe2+ [periplasm]
   Genes: WP_092391351.1

24. Iron (III) transport via diffusion (extracellular to periplasm) (FE3tex)
   Fe3+ [extracellular space] <=> Fe3+ [periplasm]
   Genes: WP_092391351.1

25. Formate transport via diffusion (extracellular to periplasm) (FORtex)
   Formate [extracellular space] <=> Formate [periplasm]
   Genes: WP_092391351.1

26. L-fucose transport via diffusion (extracellular to periplasm) (FUCtex)
   L-Fucose [extracellular space] <=> L-Fucose [periplasm]

27. Fumarate transport via diffusion (extracellular to periplasm) (FUMtex)
   Fumarate [extracellular space] <=> Fumarate [periplasm]

28. D-glucose 1-phosphate transport via diffusion (G1Ptex)
   D-Glucose 1-phosphate [extracellular space] <=> D-Glucose 1-phosphate [periplasm]

29. Glycero-3-phosphoethanolamine transport via diffusion (extracellular to periplasm) (G3PEtex)
   Sn-Glycero-3-phosphoethanolamine [extracellular space] <=> Sn-Glycero-3-phosphoethanolamine [periplasm]

30. D-galactose 1-phosphate transport via diffusion (extracellular to periplasm) (GAL1Ptex)
   Alpha-D-Galactose 1-phosphate [extracellular space] <=> Alpha-D-Galactose 1-phosphate [periplasm]

31. Beta D-galactose transport via diffusion (extracellular to periplasm) (GALBDtex)
   Beta D-Galactose [extracellular space] <=> Beta D-Galactose [periplasm]

32. D-galactose transport via diffusion (extracellular to periplasm) (GALtex)
   D-Galactose [extracellular space] <=> D-Galactose [periplasm]

33. D-galacturonate transport via diffusion (extracellular to periplasm) (GALURtex)
   D-Galacturonate [extracellular space] <=> D-Galacturonate [periplasm]
   Genes: WP_092391351.1

34. D-gluconate transport via diffusion (extracellular to periplasm) (GLCNtex)
   D-Gluconate [extracellular space] <=> D-Gluconate [periplasm]

35. D-glucuronat transport via diffusion (extracellular to periplasm) (GLCURtex)
   D-Glucuronate [extracellular space] <=> D-Glucuronate [periplasm]
   Genes: WP_092391351.1

36. L-glutamine transport via diffusion (extracellular to periplasm) (GLNtex)
   L-Glutamine [extracellular space] <=> L-Glutamine [periplasm]

37. L-glutamate transport via diffusion (extracellular to periplasm) (GLUtex)
   L-Glutamate [extracellular space] <=> L-Glutamate [periplasm]

38. Glycerol transport via diffusion (extracellular to periplasm) (GLYCtex)
   Glycerol [extracellular space] <=> Glycerol [periplasm]
   Genes: WP_092391351.1

39. H2O transport via diffusion (extracellular to periplasm) (H2Otex)
   H2O [extracellular space] <=> H2O [periplasm]
   Genes: WP_092388636.1 or WP_092388817.1 or WP_092391351.1 (can also be spontaneous)

40. H2s transport via diffusion (extracellular to periplasm) (H2Stex)
   Hydrogen sulfide [extracellular space] <=> Hydrogen sulfide [periplasm]

41. Hydrogen transport via diffusion (extracellular to periplasm) (H2tex)
   H2 [extracellular space] <=> H2 [periplasm]
   Genes: WP_092391351.1

42. Proton transport via diffusion (extracellular to periplasm) (Htex)
   H+ [extracellular space] <=> H+ [periplasm]
   Genes: WP_092391351.1

43. L-idonate transport via diffusion (extracellular to periplasm) (IDONtex)
   L-Idonate [extracellular space] <=> L-Idonate [periplasm]

44. L-isoleucine transport via diffusion (extracellular to periplasm) (ILEtex)
   L-Isoleucine [extracellular space] <=> L-Isoleucine [periplasm]
   Genes: WP_092391351.1

45. Inositol transport via diffusion (extracellular to periplasm) (INSTtex)
   Myo-Inositol [extracellular space] <=> Myo-Inositol [periplasm]

46. Potassium transport via diffusion (extracellular to periplasm) (Ktex)
   Potassium [extracellular space] <=> Potassium [periplasm]
   Genes: WP_092391351.1

47. L-alanyl-D-glutamate transport via diffusion (extracellular to periplasm) (LALADGLUtex)
   L-alanine-D-glutamate [extracellular space] <=> L-alanine-D-glutamate [periplasm]

48. L-leucine transport via diffusion (extracellular to periplasm) (LEUtex)
   L-Leucine [extracellular space] <=> L-Leucine [periplasm]
   Genes: WP_092391351.1

49. L-Lyxose transport via diffusion (extracellular to periplasm) (LYXtex)
   L-Lyxose [extracellular space] <=> L-Lyxose [periplasm]

50. D-Malate transport via diffusion (extracellular to periplasm) (MALDtex)
   D-Malate [extracellular space] <=> D-Malate [periplasm]

51. Malate transport via diffusion (extracellular to periplasm) (MALtex)
   L-Malate [extracellular space] <=> L-Malate [periplasm]

52. Methanol transport via diffusion (extracellular to periplasm) (MEOHtex)
   Methanol [extracellular space] <=> Methanol [periplasm]
   Genes: WP_092391351.1

53. Magnesium (Mg+2) transport via diffusion (extracellular to periplasm) (MG2tex)
   Magnesium [extracellular space] <=> Magnesium [periplasm]
   Genes: WP_092391351.1

54. Manganese (Mn+2) transport via diffusion (extracellular to periplasm) (MNtex)
   Mn2+ [extracellular space] <=> Mn2+ [periplasm]
   Genes: WP_092391351.1

55. Sodium transport via diffusion (extracellular to periplasm) (NAtex)
   Sodium [extracellular space] <=> Sodium [periplasm]
   Genes: WP_092391351.1

56. Ammonia transport via diffusion (extracellular to periplasm) (NH4tex)
   Ammonium [extracellular space] <=> Ammonium [periplasm]
   Genes: WP_092391351.1 (can also be spontaneous)

57. Nickel transport via diffusion (extracellular to periplasm) (NI2tex)
   Nickel [extracellular space] <=> Nickel [periplasm]
   Genes: WP_092391351.1

58. Nitrite transport via diffusion (extracellular to periplasm) (NO2tex)
   Nitrite [extracellular space] <=> Nitrite [periplasm]
   Genes: WP_092391351.1

59. Nitrate transport via diffusion (extracellular to periplasm) (NO3tex)
   Nitrate [extracellular space] <=> Nitrate [periplasm]
   Genes: WP_092391351.1

60. Oxaloacetate transport via diffusion extracellular to periplasm (OAAtex), EC 5.3.2.2
   Oxaloacetate [extracellular space] <=> Oxaloacetate [periplasm]

61. Orotate transport via diffusion (extracellular to periplasm) (OROTtex)
   Orotate [extracellular space] <=> Orotate [periplasm]

62. Phenethylacetaldehyde transport via diffusion (extracellular to periplasm) (PACALDtex)
   Phenylacetaldehyde [extracellular space] <=> Phenylacetaldehyde [periplasm]

63. Phosphate transport via diffusion (extracellular to periplasm) (PItex)
   Phosphate [extracellular space] <=> Phosphate [periplasm]
   Genes: WP_092391351.1

64. Propionate transport via diffusion (PPAtex)
   Propionate (n-C3:0) [extracellular space] <=> Propionate (n-C3:0) [periplasm]
   Genes: WP_092391351.1

65. L-proline transport via diffusion (extracellular to periplasm) (PROtex)
   L-Proline [extracellular space] <=> L-Proline [periplasm]

66. Pyruvate transport via diffusion (extracellular to periplasm) (PYRtex)
   Pyruvate [extracellular space] <=> Pyruvate [periplasm]
   Genes: WP_092391351.1

67. Raffinose transport transport via diffusion extracellular to periplasm (RAFFtex)
   Raffinose [extracellular space] <=> Raffinose [periplasm]
   Genes: WP_092394170.1

68. L-rhamnose transport via diffusion (extracellular to periplasm) (RMNtex)
   L-Rhamnose [extracellular space] <=> L-Rhamnose [periplasm]

69. Shikimate transport via diffusion (extracellular to periplasm) (SKMtex)
   Shikimate [extracellular space] <=> Shikimate [periplasm]

70. Sulfite transport via diffusion (extracellular to periplasm) (SO3tex)
   Sulfite [extracellular space] <=> Sulfite [periplasm]
   Genes: WP_092391351.1

71. Sulfate transport via diffusion (extracellular to periplasm) (SO4tex)
   Sulfate [extracellular space] <=> Sulfate [periplasm]
   Genes: WP_092391351.1

72. Thiosulfate transport via diffusion (extracellular to periplasm) (TSULtex)
   Thiosulfate [extracellular space] <=> Thiosulfate [periplasm]
   Genes: WP_092391351.1

73. L-valine transport via diffusion (extracellular to periplasm) (VALtex)
   L-Valine [extracellular space] <=> L-Valine [periplasm]
   Genes: WP_092391351.1

74. D-xylose transport via diffusion (extracellular to periplasm) (XYLtex)
   D-Xylose [extracellular space] <=> D-Xylose [periplasm]

75. Zinc (Zn+2) transport via diffusion (extracellular to periplasm) (Zn2tex)
   Zinc [extracellular space] <=> Zinc [periplasm]
   Genes: WP_092391351.1

Genes: WP_092391351.1, WP_092394170.1, WP_092388636.1, WP_092388817.1